Organism: Mobilitalea sibirica. Proteins placed by automatic annotation (unreviewed entries).

Member: protein-tyrosine-phosphatase (EC 3.1.3.48). Genes: I5677_00475 (A0A8J7H4E8)
  O-phospho-L-tyrosyl-[protein] + H2O = L-tyrosyl-[protein] + phosphate [RHEA:10684]

Pathway: capsule polysaccharide biosynthesis (capsule biogenesis) in Mobilitalea sibirica.
